Cell cycle organisation > DNA replication > telomere replication > telomerase ribonucleoprotein complex > associated component POT
Carica papaya, MapMan bin assignment (PLAZA 5.0)

Identifier: 13.2.5.1.2
Parent bin: Cell cycle organisation > DNA replication > telomere replication > telomerase ribonucleoprotein complex

Genes assigned to this bin (1):
- Cpa.g.sc10.94
